Organism: Glareola pratincola. Proteins placed by automatic annotation (unreviewed entries).

Sub-pathway: 5-amino-1-(5-phospho-D-ribosyl)imidazole from N(2)-formyl-N(1)-(5-phospho-D-ribosyl)glycinamide
Step 2 of 2: phosphoribosylformylglycinamidine cyclo-ligase (EC 6.3.3.1); phosphoribosylamine--glycine ligase (EC 6.3.4.13); phosphoribosylglycinamide formyltransferase 1 (EC 2.1.2.2). Genes: Gart_1 (GLAPRA_R03514, A0A7L4M9X3)
  2-formamido-N(1)-(5-O-phospho-beta-D-ribosyl)acetamidine + ATP = 5-amino-1-(5-phospho-beta-D-ribosyl)imidazole + ADP + phosphate + H(+) [RHEA:23032]
  5-phospho-beta-D-ribosylamine + glycine + ATP = N(1)-(5-phospho-beta-D-ribosyl)glycinamide + ADP + phosphate + H(+) [RHEA:17453]
  N(1)-(5-phospho-beta-D-ribosyl)glycinamide + (6R)-10-formyltetrahydrofolate = N(2)-formyl-N(1)-(5-phospho-beta-D-ribosyl)glycinamide + (6S)-5,6,7,8-tetrahydrofolate + H(+) [RHEA:15053]

Sub-pathway: 5-amino-1-(5-phospho-D-ribosyl)imidazole-4-carboxamide from 5-amino-1-(5-phospho-D-ribosyl)imidazole-4-carboxylate
Step 2 of 2: adenylosuccinate lyase (EC 4.3.2.2). Genes: Adsl (GLAPRA_R13720, A0A7L4M9L7)
  N(6)-(1,2-dicarboxyethyl)-AMP = fumarate + AMP [RHEA:16853]
  (2S)-2-[5-amino-1-(5-phospho-beta-D-ribosyl)imidazole-4-carboxamido]succinate = 5-amino-1-(5-phospho-beta-D-ribosyl)imidazole-4-carboxamide + fumarate [RHEA:23920]

Sub-pathway: IMP from 5-formamido-1-(5-phospho-D-ribosyl)imidazole-4-carboxamide
Step 1 of 1: IMP cyclohydrolase (EC 3.5.4.10); phosphoribosylaminoimidazolecarboxamide formyltransferase (EC 2.1.2.3). Genes: Atic (GLAPRA_R06942, A0A7L4M0N2)
  IMP + H2O = 5-formamido-1-(5-phospho-D-ribosyl)imidazole-4-carboxamide [RHEA:18445]
  (6R)-10-formyltetrahydrofolate + 5-amino-1-(5-phospho-beta-D-ribosyl)imidazole-4-carboxamide = 5-formamido-1-(5-phospho-D-ribosyl)imidazole-4-carboxamide + (6S)-5,6,7,8-tetrahydrofolate [RHEA:22192]
  10-formyldihydrofolate + 5-amino-1-(5-phospho-beta-D-ribosyl)imidazole-4-carboxamide = 5-formamido-1-(5-phospho-D-ribosyl)imidazole-4-carboxamide + 7,8-dihydrofolate [RHEA:59144]

Not placed at a step:
Other members. Genes: Airc (GLAPRA_R03706, A0A7L4MCF2)

Pathway: IMP biosynthesis via de novo pathway (purine metabolism) in Glareola pratincola.
